A KEGG organism pathway
Organism: Snodgrassella communis (Prokaryotes > Bacteria > Betaproteobacteria > Snodgrassella)
Projected from a reference pathway through KEGG orthologs, so not all of it need apply to this organism.
Only part of this genome's gene assignments is listed here.

Genes:
* mraY (PYG29_04020): phospho-N-acetylmuramoyl-pentapeptide-transferase [K01000; EC 2.7.8.13]
* alr (PYG29_03315): alanine racemase [K01775; EC 5.1.1.1]
* PYG29_04045: D-alanine--D-alanine ligase [K01921; EC 6.3.2.4]
* murF (PYG29_04015): UDP-N-acetylmuramoyl-tripeptide--D-alanyl-D-alanine ligase [K01929; EC 6.3.2.10]
* murG (PYG29_04035): undecaprenyldiphospho-muramoylpentapeptide beta-N-acetylglucosaminyltransferase [K02563; EC 2.4.1.227]

Name of this pathway: Vancomycin resistance - Snodgrassella communis
KEGG pathway scom01502
Class: Human Diseases > Drug resistance: antimicrobial
